Organism: Saccharopolyspora terrae. Proteins placed by automatic annotation (unreviewed entries).

Sub-pathway: L-homoserine from L-aspartate
Step 1 of 3: aspartate kinase (EC 2.7.2.4). Genes: E1181_08155 (A0A4V2YBL7)
  L-aspartate + ATP = 4-phospho-L-aspartate + ADP [RHEA:23776]
Step 2 of 3: aspartate-semialdehyde dehydrogenase (EC 1.2.1.11). Genes: asd (E1181_08160, A0A4R4VV41)
  L-aspartate 4-semialdehyde + phosphate + NADP(+) = 4-phospho-L-aspartate + NADPH + H(+) [RHEA:24284]
Step 3 of 3: homoserine dehydrogenase (EC 1.1.1.3). Genes: E1181_03275 (A0A4R4VWH2)
  L-homoserine + NAD(+) = L-aspartate 4-semialdehyde + NADH + H(+) [RHEA:15757]
  L-homoserine + NADP(+) = L-aspartate 4-semialdehyde + NADPH + H(+) [RHEA:15761]
Step 3 of 3: homoserine dehydrogenase (EC 1.1.1.3). Genes: E1181_10375 (A0A4R4VXK2)
  L-homoserine + NADP(+) = L-aspartate 4-semialdehyde + NADPH + H(+) [RHEA:15761]

Sub-pathway: L-methionine from L-homocysteine (MetE route)
Step 1 of 1: 5-methyltetrahydropteroyltriglutamate--homocysteine S-methyltransferase (EC 2.1.1.14). Genes: metE (E1181_13525, A0A4R4VLW6)
  5-methyltetrahydropteroyltri-L-glutamate + L-homocysteine = tetrahydropteroyltri-L-glutamate + L-methionine [RHEA:21196]

Sub-pathway: L-methionine from L-homocysteine (MetH route)
Step 1 of 1: methionine synthase (EC 2.1.1.13). Genes: metH (E1181_18215, A0A4R4VFL5)
  (6S)-5-methyl-5,6,7,8-tetrahydrofolate + L-homocysteine = (6S)-5,6,7,8-tetrahydrofolate + L-methionine [RHEA:11172]

Pathway: L-methionine biosynthesis via de novo pathway (amino-acid biosynthesis) in Saccharopolyspora terrae.
